Organism: Aquilegia oxysepala
Source: MapMan bin assignment (PLAZA 5.0)

Genes assigned to this bin (1):
- Aqoxy6G00455

MapMan bin: Cellular respiration > oxidative phosphorylation > NADH dehydrogenase complex > assembly > assembly factor (CIAF1)
Identifier: 2.4.1.5.1
Parent bin: Cellular respiration > oxidative phosphorylation > NADH dehydrogenase complex > assembly
